Organism: Chitinophaga ginsengisegetis. Proteins placed by automatic annotation (unreviewed entries).

Member: mannonate dehydratase (EC 4.2.1.8). Genes: uxuA (SAMN05660461_0579, A0A1T5N693), uxuA (SAMN05660461_3618, A0A1T5P2F8)
  D-mannonate = 2-dehydro-3-deoxy-D-gluconate + H2O [RHEA:20097]
Member: glucuronate isomerase (EC 5.3.1.12). Genes: uxaC (SAMN05660461_2062, A0A1T5NLJ6), uxaC (SAMN05660461_5427, A0A1T5PAW9)
  aldehydo-D-galacturonate = keto-D-tagaturonate [RHEA:27702]
  D-glucuronate = D-fructuronate [RHEA:13049]

Pathway: pentose and glucuronate interconversion (carbohydrate metabolism) in Chitinophaga ginsengisegetis.
